Organism: Ureibacillus manganicus DSM 26584. Proteins placed by automatic annotation (unreviewed entries).

Sub-pathway: L-tryptophan from chorismate
Step 1 of 5: anthranilate synthase (EC 4.1.3.27). Genes: trpE (CD29_10530, A0A0A3I0W6)
  chorismate + L-glutamine = anthranilate + pyruvate + L-glutamate + H(+) [RHEA:21732]
Step 2 of 5: anthranilate phosphoribosyltransferase (EC 2.4.2.18). Genes: trpD (CD29_02400, A0A0A3I608)
  N-(5-phospho-beta-D-ribosyl)anthranilate + diphosphate = 5-phospho-alpha-D-ribose 1-diphosphate + anthranilate [RHEA:11768]
Step 3 of 5: phosphoribosylanthranilate isomerase (EC 5.3.1.24). Genes: trpF (CD29_02410, A0A0A3IBN7)
  N-(5-phospho-beta-D-ribosyl)anthranilate = 1-(2-carboxyphenylamino)-1-deoxy-D-ribulose 5-phosphate [RHEA:21540]
Step 4 of 5: indole-3-glycerol-phosphate synthase (EC 4.1.1.48). Genes: trpC (CD29_02405, A0A0A3IZI5)
  1-(2-carboxyphenylamino)-1-deoxy-D-ribulose 5-phosphate + H(+) = (1S,2R)-1-C-(indol-3-yl)glycerol 3-phosphate + CO2 + H2O [RHEA:23476]
Step 5 of 5: tryptophan synthase (EC 4.2.1.20). Genes: trpB (CD29_02415, A0A0A3I681), trpA (CD29_02420, A0A0A3I9T3)
  (1S,2R)-1-C-(indol-3-yl)glycerol 3-phosphate + L-serine = D-glyceraldehyde 3-phosphate + L-tryptophan + H2O [RHEA:10532]

Pathway: L-tryptophan biosynthesis (amino-acid biosynthesis) in Ureibacillus manganicus DSM 26584.
